Organism: Glacieibacterium frigidum. Proteins placed by automatic annotation (unreviewed entries).

Sub-pathway: glutathione from L-cysteine and L-glutamate
Step 2 of 2: glutathione synthase (EC 6.3.2.3). Genes: gshB (FMM06_00690, A0A552UEW5)
  gamma-L-glutamyl-L-cysteine + glycine + ATP = glutathione + ADP + phosphate + H(+) [RHEA:13557]

Pathway: glutathione biosynthesis (sulfur metabolism) in Glacieibacterium frigidum.
